Lipopolysaccharide biosynthesis in Bacteroides ovatus

Class: Bacterial outer membrane biogenesis. Proteins placed by automatic annotation (unreviewed entries).

Member: 3-deoxy-8-phosphooctulonate synthase (EC 2.5.1.55). Genes: kdsA (F3D66_07505, A0A139L6J9)
  D-arabinose 5-phosphate + phosphoenolpyruvate + H2O = 3-deoxy-alpha-D-manno-2-octulosonate-8-phosphate + phosphate [RHEA:14053]
